Pathway: Monobactam biosynthesis - Gloeomargarita lithophora
KEGG pathway glt00261
Organism: Gloeomargarita lithophora (Prokaryotes > Bacteria > Cyanobacteriota > Gloeomargarita)
Projected from a reference pathway through KEGG orthologs, so not all of it need apply to this organism.
Class: Metabolism > Biosynthesis of other secondary metabolites

Reactions:
* L-Aspartate => 4-Phospho-L-aspartate. ATP + L-Aspartate <=> ADP + 4-Phospho-L-aspartate (R00480, EC 2.7.2.4). Catalysed by aspartate kinase: lysC (GlitD10_2289).
* Sulfate => Adenylyl sulfate. ATP + Sulfate <=> Diphosphate + Adenylyl sulfate (R00529, EC 2.7.7.4). Catalysed by sulfate adenylyltransferase: met3 (GlitD10_1945).
* Pyruvate + L-Aspartate 4-semialdehyde => (2S,4S)-4-Hydroxy-2,3,4,5-tetrahydrodipicolinate. L-Aspartate 4-semialdehyde + Pyruvate <=> (2S,4S)-4-Hydroxy-2,3,4,5-tetrahydrodipicolinate + H2O (R10147, EC 4.3.3.7). Catalysed by 4-hydroxy-tetrahydrodipicolinate synthase: dapA (GlitD10_1000).
* (2S,4S)-4-Hydroxy-2,3,4,5-tetrahydrodipicolinate => 2,3,4,5-Tetrahydrodipicolinate. 2,3,4,5-Tetrahydrodipicolinate + NAD+ + H2O <=> (2S,4S)-4-Hydroxy-2,3,4,5-tetrahydrodipicolinate + NADH + H+ (R04198, EC 1.17.1.8). Catalysed by 4-hydroxy-tetrahydrodipicolinate reductase: dapB (GlitD10_2956).
* (2S,4S)-4-Hydroxy-2,3,4,5-tetrahydrodipicolinate => 2,3,4,5-Tetrahydrodipicolinate. 2,3,4,5-Tetrahydrodipicolinate + NADP+ + H2O <=> (2S,4S)-4-Hydroxy-2,3,4,5-tetrahydrodipicolinate + NADPH + H+ (R04199, EC 1.17.1.8). Catalysed by 4-hydroxy-tetrahydrodipicolinate reductase: dapB.

Other genes on the map:
* asd (GlitD10_1099): aspartate-semialdehyde dehydrogenase [K00133; EC 1.2.1.11]
